MapMan bin: Cell cycle organisation > mitosis and meiosis > sister chromatid separation > spindle assembly checkpoint machinery > checkpoint protein (MAD1)
Species: Setaria italica
Database: MapMan bin assignment (PLAZA 5.0)
Identifier: 13.3.4.5.3
Parent bin: Cell cycle organisation > mitosis and meiosis > sister chromatid separation > spindle assembly checkpoint machinery

Genes assigned to this bin (1):
- Seita.5G400400
